One subsystem of Path2Models BMID000000140710, a genome-scale metabolic model of Shigella boydii serotype 18 (strain CDC 3083-94 / BS512): 26 reactions and 24 genes.
The model assigns no subsystems; reactions are grouped by the KEGG pathway of their KEGG reaction, so a group may be only a fragment of its pathway. Arrows are two-way because the pipeline did not curate directions.

1. 5,10-Methylenetetrahydrofolate:dUMP C-methyltransferase, EC 2.1.1.45
   (6R)-5,10-methylenetetrahydrofolate + dUMP <-> dTMP + dihydrofolate(2-)  (intracellular)
   Genes: SbBS512_E3035 or MetaCyc_GI0O_3032_MONOMER

2. 5,6,7,8-tetrahydrofolate:NAD+ oxidoreductase, EC 1.5.1.3
   H(+) + NADH(2-) + dihydrofolate(2-) <-> (6S)-5,6,7,8-tetrahydrofolate + NAD(+)  (intracellular)
   Genes: SbBS512_E0042 or SbBS512_E1793

3. dihydrofolate:NAD+ oxidoreductase, EC 1.5.1.3
   H(+) + NADH(2-) + folate <-> dihydrofolate(2-) + NAD(+)  (intracellular)
   Genes: SbBS512_E0042

4. 5,6,7,8-tetrahydrofolate:NADP+ oxidoreductase, EC 1.5.1.3
   H(+) + dihydrofolate(2-) + NADPH <-> NADP(+) + (6S)-5,6,7,8-tetrahydrofolate  (intracellular)
   Genes: SbBS512_E0042 or SbBS512_E1793 or MetaCyc_GI0O_42_MONOMER

5. dihydrofolate:NADP+ oxidoreductase, EC 1.5.1.3
   H(+) + NADPH + folate <-> dihydrofolate(2-) + NADP(+)  (intracellular)
   Genes: SbBS512_E0042

6. 5-methyltetrahydrofolate:NADP+ oxidoreductase, EC 1.5.1.20, 1.7.99.5
   H(+) + (6R)-5,10-methylenetetrahydrofolate + NADPH <-> 5-methyltetrahydrofolate(2-) + NADP(+)  (intracellular)
   Genes: SbBS512_E4428

7. 5-Methyltetrahydrofolate:L-homocysteine S-methyltransferase, EC 2.1.1.13, 2.1.1.14
   L-methionine zwitterion + (6S)-5,6,7,8-tetrahydrofolate <-> homocysteine zwitterion + 5-methyltetrahydrofolate(2-)  (intracellular)
   Genes: SbBS512_E4513 or SbBS512_E4295 or MetaCyc_GI0O_4508_MONOMER

8. 5-methyltetrahydrofolate:NAD+ oxidoreductase, EC 1.5.1.20
   H(+) + NADH(2-) + (6R)-5,10-methylenetetrahydrofolate <-> 5-methyltetrahydrofolate(2-) + NAD(+)  (intracellular)
   Genes: SbBS512_E4428 or MetaCyc_GI0O_4423_MONOMER

9. 5-methyltetrahydrofolate:ferredoxin oxidoreductase, EC 1.5.7.1
   2 H(+) + 2 reduced ferredoxin + (6R)-5,10-methylenetetrahydrofolate <-> 2 oxidized ferredoxin + 5-methyltetrahydrofolate(2-)  (intracellular)
   Genes: SbBS512_E4428

10. Trimethylsulfonium:tetrahydrofolate N-methyltransferase, EC 2.1.1.19
   H(+) + 5-methyltetrahydrofolate(2-) + dimethyl sulfide <-> trimethylsulfonium + (6S)-5,6,7,8-tetrahydrofolate  (intracellular)

11. 10-Formyltetrahydrofolate:5'-phosphoribosylglycinamide formyltransferase, EC 2.1.2.2
   H(+) + N(2)-formyl-N(1)-(5-phospho-D-ribosyl)glycinamide(2-) + (6S)-5,6,7,8-tetrahydrofolate <-> 10-formyltetrahydrofolate(2-) + N(1)-(5-phospho-D-ribosyl)glycinamide(1-)  (intracellular)
   Genes: SbBS512_E2124 or SbBS512_E2874 or SbBS512_E4498 or MetaCyc_GI0O_2870_MONOMER

12. 10-Formyltetrahydrofolate:5'-phosphoribosyl-5-amino-4-imidazolecarboxamide formyltransferase, EC 2.1.2.3
   10-formyltetrahydrofolate(2-) + 5-amino-1-(5-phospho-D-ribosyl)imidazole-4-carboxamide(2-) <-> 5-formamido-1-(5-phospho-D-ribosyl)imidazole-4-carboxamide(2-) + (6S)-5,6,7,8-tetrahydrofolate  (intracellular)
   Genes: SbBS512_E4498 or SbBS512_E2124 or SbBS512_E2874 or MetaCyc_GI0O_4494_MONOMER

13. 5,10-Methylenetetrahydrofolate:glycine hydroxymethyltransferase, EC 2.1.2.1
   (6R)-5,10-methylenetetrahydrofolate + H2O + glycine <-> L-serine + (6S)-5,6,7,8-tetrahydrofolate  (intracellular)
   Genes: SbBS512_E2916 or SbBS512_E3326 or MetaCyc_GI0O_2914_MONOMER

14. S-aminomethyldihydrolipoylprotein:(6S)-tetrahydrofolate aminomethyltransferase (ammonia-forming), EC 2.1.2.10
   NH4(+) + dihydrolipoylprotein + (6R)-5,10-methylenetetrahydrofolate <-> (6S)-5,6,7,8-tetrahydrofolate + S(8)-aminomethyldihydrolipoylprotein  (intracellular)
   Genes: SbBS512_E3326 or SbBS512_E2916

15. 10-Formyltetrahydrofolate amidohydrolase, EC 3.5.1.10
   H2O + 10-formyltetrahydrofolate(2-) <-> H(+) + formate + (6S)-5,6,7,8-tetrahydrofolate  (intracellular)
   Genes: SbBS512_E1397 or MetaCyc_GI0O_1397_MONOMER

16. Formate:tetrahydrofolate ligase (ADP-forming), EC 3.5.4.9, 6.3.4.3
   ATP + formate + (6S)-5,6,7,8-tetrahydrofolate <-> 10-formyltetrahydrofolate(2-) + ADP + phosphate  (intracellular)
   Genes: SbBS512_E2124 or SbBS512_E2874 or SbBS512_E4498 or MetaCyc_GI0O_443_MONOMER

17. 5,10-Methenyltetrahydrofolate 5-hydrolase (decyclizing), EC 3.5.4.9, 6.3.4.3
   H2O + (6R)-5,10-methenyltetrahydrofolate <-> H(+) + 10-formyltetrahydrofolate(2-)  (intracellular)
   Genes: SbBS512_E0445 or MetaCyc_GI0O_443_MONOMER

18. 10-Formyltetrahydrofolate:L-methionyl-tRNA N-formyltransferase, EC 2.1.2.9
   (6S)-5,6,7,8-tetrahydrofolate + N-formylmethionyl-tRNA(fMet) <-> 10-formyltetrahydrofolate(2-) + Met-tRNA(Met)  (intracellular)
   Genes: SbBS512_E3672

19. R04326, EC 2.1.2.2
   H2O + N(1)-(5-phospho-D-ribosyl)glycinamide(1-) + (6R)-5,10-methenyltetrahydrofolate <-> 2 H(+) + N(2)-formyl-N(1)-(5-phospho-D-ribosyl)glycinamide(2-) + (6S)-5,6,7,8-tetrahydrofolate  (intracellular)
   Genes: SbBS512_E2124 or SbBS512_E2874

20. 5,6,7,8-tetrahydrofolate:NAD+ oxidoreductase, EC 1.5.1.3
   2 H(+) + 2 NADH(2-) + folate <-> (6S)-5,6,7,8-tetrahydrofolate + 2 NAD(+)  (intracellular)
   Genes: SbBS512_E0042

21. 5,10-methylenetetrahydrofolate:NAD+ oxidoreductase, EC 1.5.1.15, 1.5.1.5
   (6R)-5,10-methylenetetrahydrofolate + NAD(+) <-> NADH(2-) + (6R)-5,10-methenyltetrahydrofolate  (intracellular)
   Genes: SbBS512_E0445 or MetaCyc_GI0O_443_MONOMER

22. 5,10-methylenetetrahydrofolate:NADP+ oxidoreductase, EC 1.5.1.5
   (6R)-5,10-methylenetetrahydrofolate + NADP(+) <-> (6R)-5,10-methenyltetrahydrofolate + NADPH  (intracellular)
   Genes: SbBS512_E0445 or MetaCyc_GI0O_443_MONOMER

23. 5-Formyltetrahydrofolate cyclo-ligase (ADP-forming), EC 6.3.3.2
   H(+) + ATP + 5-Formyltetrahydrofolate <-> H(+) + (6R)-5,10-methenyltetrahydrofolate + ADP + phosphate  (intracellular)
   Genes: SbBS512_E3332

24. S-Aminomethyldihydrolipoylprotein:(6S)-tetrahydrofolate aminomethyltransferase (ammonia-forming), EC 2.1.2.10
   H2O + (6R)-5,10-methenyltetrahydrofolate <-> H(+) + 5-Formyltetrahydrofolate  (intracellular)
   Genes: SbBS512_E3326

25. 5,6,7,8-tetrahydrofolate:NADP+ oxidoreductase, EC 1.5.1.3
   2 H(+) + 2 NADPH + folate <-> 2 NADP(+) + (6S)-5,6,7,8-tetrahydrofolate  (intracellular)
   Genes: SbBS512_E0042

26. 5,10-Methylenetetrahydrofolate:D-alanine 2-hydroxymethyltransferase, EC 2.1.2.7
   D-alanine zwitterion + (6R)-5,10-methylenetetrahydrofolate + H2O <-> 2-methylserine zwitterion + (6S)-5,6,7,8-tetrahydrofolate  (intracellular)
   Genes: SbBS512_E2916 or SbBS512_E3326

Genes: SbBS512_E2124, SbBS512_E2874, SbBS512_E4498, MetaCyc_GI0O_2870_MONOMER, MetaCyc_GI0O_4494_MONOMER, SbBS512_E3035, MetaCyc_GI0O_3032_MONOMER, SbBS512_E2916, SbBS512_E3326, MetaCyc_GI0O_2914_MONOMER, SbBS512_E4513, SbBS512_E4295, MetaCyc_GI0O_4508_MONOMER, SbBS512_E1397, MetaCyc_GI0O_1397_MONOMER, SbBS512_E0042, SbBS512_E1793, MetaCyc_GI0O_42_MONOMER, SbBS512_E4428, MetaCyc_GI0O_4423_MONOMER, SbBS512_E0445, MetaCyc_GI0O_443_MONOMER, SbBS512_E3332, SbBS512_E3672

Subsystem: One carbon pool by folate